One subsystem of Lelliottia_amnigena_S3_bc3__testmultiplegenomes_RAST_fbamodel_SEED_model (TheMEMOLab/SalmonMicrobialGenomeAtlas_SMGA), a genome-scale metabolic model of Lelliottia amnigena: 7 reactions and 8 genes.
The model file names no subsystems; reactions are grouped by the subsystem or pathway that their identifiers have in BiGG, VMH, KEGG or MetaCyc, so a group may be only a fragment of its pathway.

reaction | equation | compartment | EC | gene rule | PMID
Biotin sulfoxide reductase | NADPH + H+ + d-biotin d-sulfoxide => H2O + NADP + BIOT | cytosol_0 | - | Lelliottia_amnigena_S3_bc3__testmultiplegenomes.RAST.CDS.2731 or Lelliottia_amnigena_S3_bc3__testmultiplegenomes.RAST.CDS.2731 | -
Biotin:CoA ligase (AMP-forming) | ATP + BIOT => PPi + Biotinyl-5-AMP | cytosol_0 | 6.2.1.11, 6.3.4.10, 6.3.4.11 | Lelliottia_amnigena_S3_bc3__testmultiplegenomes.RAST.CDS.2287 or Lelliottia_amnigena_S3_bc3__testmultiplegenomes.RAST.CDS.2286 | -
Biotinyl-5'-AMP:apo-[carboxylase] ligase (AMP-forming) | Biotinyl-5-AMP + Apo-[carboxylase] <=> AMP + H+ + Holo-[carboxylase] | cytosol_0 | 6.3.4.10, 6.3.4.11, 6.3.4.15 | Lelliottia_amnigena_S3_bc3__testmultiplegenomes.RAST.CDS.2287 or Lelliottia_amnigena_S3_bc3__testmultiplegenomes.RAST.CDS.2286 | -
6 Carboxyhexanoyl CoA L alanine C carboxyhexanoyltransferase decarboxylating | L-Alanine + H+ + Pimeloyl-CoA => CoA + CO2 + 8-Amino-7-oxononanoate | cytosol_0 | 2.3.1.47 | Lelliottia_amnigena_S3_bc3__testmultiplegenomes.RAST.CDS.3874 | -
S-Adenosyl-L-methionine:8-amino-7-oxononanoate aminotransferase | S-Adenosyl-L-methionine + 8-Amino-7-oxononanoate <=> 7-8-Diaminononanoate + S-Adenosyl-4-methylthio-2-oxobutanoate | cytosol_0 | 2.6.1.62 | Lelliottia_amnigena_S3_bc3__testmultiplegenomes.RAST.CDS.3872 | -
7,8-Diaminononanoate:carbon-dioxide cyclo-ligase | ATP + CO2 + 7-8-Diaminononanoate => ADP + Phosphate + 3 H+ + Dethiobiotin | cytosol_0 | 6.3.3.3 | Lelliottia_amnigena_S3_bc3__testmultiplegenomes.RAST.CDS.3876 or Lelliottia_amnigena_S3_bc3__testmultiplegenomes.RAST.CDS.4689 | -
pimelyl acyl carrier protein methyl ester hydrolase | H2O + O-[S-(6-methoxycarbonylhexanoyl)pantetheine-4'-phosphoryl]-L-serine(1-) residue <=> Methanol + 7-Hydroxy-7-oxoheptanoyl-[acyl-carrier protein] | cytosol_0 | 3.1.1.85 | Lelliottia_amnigena_S3_bc3__testmultiplegenomes.RAST.CDS.2151 | -

Subsystem: Biotin metabolism